Organism: Yoonia vestfoldensis SKA53. Proteins placed by automatic annotation (unreviewed entries).

Sub-pathway: (S)-tetrahydrodipicolinate from L-aspartate
Step 1 of 4: aspartate kinase (EC 2.7.2.4). Genes: SKA53_08341 (A3V784)
  L-aspartate + ATP = 4-phospho-L-aspartate + ADP [RHEA:23776]
Step 2 of 4: aspartate-semialdehyde dehydrogenase (EC 1.2.1.11). Genes: asd (SKA53_10149, A3V0V0)
  L-aspartate 4-semialdehyde + phosphate + NADP(+) = 4-phospho-L-aspartate + NADPH + H(+) [RHEA:24284]
Step 3 of 4: 4-hydroxy-tetrahydrodipicolinate synthase (EC 4.3.3.7). Genes: dapA (SKA53_14406, A3V529)
  L-aspartate 4-semialdehyde + pyruvate = (2S,4S)-4-hydroxy-2,3,4,5-tetrahydrodipicolinate + H2O + H(+) [RHEA:34171]
Step 4 of 4: 4-hydroxy-tetrahydrodipicolinate reductase (EC 1.17.1.8). Genes: dapB (SKA53_12968, A3V318)
  (S)-2,3,4,5-tetrahydrodipicolinate + NADP(+) + H2O = (2S,4S)-4-hydroxy-2,3,4,5-tetrahydrodipicolinate + NADPH + H(+) [RHEA:35331]
  (S)-2,3,4,5-tetrahydrodipicolinate + NAD(+) + H2O = (2S,4S)-4-hydroxy-2,3,4,5-tetrahydrodipicolinate + NADH + H(+) [RHEA:35323]

Sub-pathway: LL-2,6-diaminopimelate from (S)-tetrahydrodipicolinate (succinylase route)
Step 1 of 3: 2,3,4,5-tetrahydropyridine-2,6-dicarboxylate N-succinyltransferase (EC 2.3.1.117). Genes: dapD (SKA53_13981, A3V4U4)
  (S)-2,3,4,5-tetrahydrodipicolinate + succinyl-CoA + H2O = (S)-2-succinylamino-6-oxoheptanedioate + CoA [RHEA:17325]
Step 3 of 3: succinyl-diaminopimelate desuccinylase (EC 3.5.1.18). Genes: dapE (SKA53_10244, A3V1Z0)
  N-succinyl-(2S,6S)-2,6-diaminopimelate + H2O = (2S,6S)-2,6-diaminopimelate + succinate [RHEA:22608]

Sub-pathway: DL-2,6-diaminopimelate from LL-2,6-diaminopimelate
Step 1 of 1: diaminopimelate epimerase (EC 5.1.1.7). Genes: dapF (SKA53_12208, A3V2L6)
  (2S,6S)-2,6-diaminopimelate = meso-2,6-diaminopimelate [RHEA:15393]

Sub-pathway: L-lysine from DL-2,6-diaminopimelate
Step 1 of 1: diaminopimelate decarboxylase (EC 4.1.1.20). Genes: lysA (SKA53_14351, A3V518)
  meso-2,6-diaminopimelate + H(+) = L-lysine + CO2 [RHEA:15101]

Pathway: L-lysine biosynthesis via DAP pathway (amino-acid biosynthesis) in Yoonia vestfoldensis SKA53.
